Path2Models BMID000000141266: Pyrimidine metabolism
Organism: Candida glabrata (strain ATCC 2001 / CBS 138 / JCM 3761 / NBRC 0622 / NRRL Y-65)
63 reactions and 69 genes.
The model assigns no subsystems; reactions are grouped by the KEGG pathway of their KEGG reaction, so a group may be only a fragment of its pathway. Arrows are two-way because the pipeline did not curate directions.

reaction | equation | compartment | EC | gene rule | PMID
(S)-dihydroorotate:fumarate oxidoreductase | orotate + succinate(2-) <=> (S)-dihydroorotate + fumarate(2-) | intracellular | 1.3.98.1 | CAGL0M12881g | -
(S)-dihydroorotate amidohydrolase | H2O + (S)-dihydroorotate <=> H(+) + N-carbamoyl-L-aspartate(2-) | intracellular | 3.5.2.3 | CAGL0J04598g | -
carbamoyl-phosphate:L-aspartate carbamoyltransferase | H(+) + N-carbamoyl-L-aspartate(2-) + phosphate <=> carbamoyl phosphate(2-) + L-aspartate(1-) | intracellular | 2.1.3.2 | CAGL0L05676g | -
hydrogen-carbonate:L-glutamine amido-ligase (ADP-forming, carbamate-phosphorylating) | H2O + 2 ATP + L-glutamine zwitterion + bicarbonate <=> 2 H(+) + carbamoyl phosphate(2-) + 2 ADP + L-glutamate + phosphate | intracellular | 6.3.5.5 | CAGL0C04917g or CAGL0I09592g or CAGL0L05676g | -
UTP:L-glutamine amido-ligase (ADP-forming) | 2 H(+) + CTP(3-) + ADP + L-glutamate + phosphate <=> UTP (3-) + H2O + ATP + L-glutamine zwitterion | intracellular | 6.3.4.2 | CAGL0F04433g | -
UTP:RNA uridylyltransferase | diphosphate(3-) + A 3'-phosphopolynucleotide <=> UTP (3-) + A 3'-phosphopolynucleotide | intracellular | 2.7.7.48, 2.7.7.52, 2.7.7.6 | CAGL0B04125g or CAGL0E01155g or CAGL0E02453g or CAGL0E05478g or CAGL0E05500g or CAGL0F00561g or CAGL0F02673g or CAGL0G05874g or CAGL0G10043g or CAGL0G10109g or CAGL0H03509g or CAGL0I03630g or CAGL0I03828g or CAGL0I04400g or CAGL0I06006g or CAGL0I07799g or CAGL0J00869g or CAGL0J01848g or CAGL0J02420g or CAGL0J04070g or CAGL0J05698g or CAGL0J07766g or CAGL0L02849g or CAGL0L03025g or CAGL0L03872g or CAGL0L04246g or CAGL0L11660g or CAGL0M03487g | -
CTP:RNA cytidylyltransferase (DNA-directed) | A 3'-phosphopolynucleotide + CTP(3-) <=> diphosphate(3-) + A 3'-phosphopolynucleotide | intracellular | 2.7.7.48, 2.7.7.6 | CAGL0B04125g or CAGL0E01155g or CAGL0E02453g or CAGL0E05478g or CAGL0E05500g or CAGL0F00561g or CAGL0F02673g or CAGL0G05874g or CAGL0G10043g or CAGL0G10109g or CAGL0H03509g or CAGL0I03630g or CAGL0I03828g or CAGL0I04400g or CAGL0I06006g or CAGL0I07799g or CAGL0J00869g or CAGL0J01848g or CAGL0J02420g or CAGL0J04070g or CAGL0J05698g or CAGL0J07766g or CAGL0L02849g or CAGL0L03025g or CAGL0L03872g or CAGL0L04246g or CAGL0L11660g or CAGL0M03487g | -
Orotidine-5'-phosphate:diphosphate phospho-alpha-D-ribosyl-transferase | orotate + 5-phosphoribosyl diphosphate <=> diphosphate(3-) + orotidine 5'-phosphate(3-) | intracellular | 2.4.2.10 | CAGL0J06600g | -
orotidine-5'-phosphate carboxy-lyase (UMP-forming) | H(+) + orotidine 5'-phosphate(3-) <=> CO(2) + UMP(2-) | intracellular | 4.1.1.23 | CAGL0I03080g | -
N-Carbamoyl-beta-alanine amidohydrolase | 2 H(+) + H2O + N-carbamoyl-beta-alaninate <=> CO(2) + beta-alanine zwitterion + NH4(+) | intracellular | 3.5.1.6 | CAGL0L05588g | -
3-Ureidoisobutyrate amidohydrolase | 2 H(+) + 3-ureido-isobutyrate + H2O <=> CO(2) + NH4(+) + 3-aminoisobutyric acid | intracellular | 3.5.1.6 | CAGL0L05588g | -
UTP:ammonia ligase (ADP-forming) | 2 H(+) + CTP(3-) + ADP + phosphate <=> UTP (3-) + NH4(+) + ATP | intracellular | 6.3.4.2 | CAGL0F04433g | -
Cytosine aminohydrolase | H(+) + H2O + cytosine <=> NH4(+) + uracil | intracellular | 3.5.4.1 | CAGL0D01562g | -
dCMP aminohydrolase | H(+) + H2O + dCMP(2-) <=> NH4(+) + dUMP | intracellular | 3.5.4.12, 3.5.4.14 | CAGL0G05852g | -
dUTP nucleotidohydrolase | H2O + dUTP(3-) <=> H(+) + diphosphate(3-) + dUMP | intracellular | 3.6.1.19, 3.6.1.23 | CAGL0L09581g | -
ATP:dUMP phosphotransferase | dUDP + ADP <=> dUMP + ATP | intracellular | 2.7.4.14, 2.7.4.22, 2.7.4.25, 2.7.4.4, 2.7.4.9, 2.7.4.- | CAGL0H01881g | -
5,10-Methylenetetrahydrofolate:dUMP C-methyltransferase | (6R)-5,10-methylenetetrahydrofolate + dUMP <=> dTMP + dihydrofolate(2-) | intracellular | 2.1.1.45 | CAGL0K05467g | -
ATP:dTMP phosphotransferase | dTDP + ADP <=> dTMP + ATP | intracellular | 2.7.4.12, 2.7.4.9 | CAGL0H01881g | -
dTDP phosphohydrolase | dTDP + H2O <=> H(+) + dTMP + phosphate | intracellular | 3.1.3.2, 3.6.1.15, 3.6.1.5 | CAGL0H09746g | -
UMP:diphosphate phospho-alpha-D-ribosyltransferase | uracil + 5-phosphoribosyl diphosphate <=> diphosphate(3-) + UMP(2-) | intracellular | 2.4.2.9 | CAGL0H09064g | -
Deoxycytidine triphosphate:DNA deoxynucleotidyltransferase (DNA-directed) | diphosphate(3-) + DNA <=> dCTP(3-) + DNA | intracellular | 2.7.7.7 | CAGL0B01903g or CAGL0B03355g or CAGL0B03707g or CAGL0F04323g or CAGL0G06666g or CAGL0G09801g or CAGL0I03256g or CAGL0J08030g or CAGL0L01749g or CAGL0L07348g or CAGL0L09471g or CAGL0E05324g or CAGL0L08316g or CAGL0M02035g | -
dCTP:uridine 5'-phosphotransferase | 2 H(+) + dCDP + UMP(2-) <=> uridine + dCTP(3-) | intracellular | 2.7.1.48 | CAGL0I05654g | -
dCTP:cytidine 5'-phosphotransferase | 2 H(+) + CMP + dCDP <=> cytidine + dCTP(3-) | intracellular | 2.7.1.48 | CAGL0I05654g | -
ATP:cytidine 5'-phosphotransferase | H(+) + CMP + ADP <=> ATP + cytidine | intracellular | 2.7.1.-, 2.7.1.48, 2.7.1.76 | CAGL0I05654g | -
UTP:cytidine 5'-phosphotransferase | 2 H(+) + UDP + CMP <=> UTP (3-) + cytidine | intracellular | 2.7.1.48 | CAGL0I05654g | -
GTP:cytidine 5'-phosphotransferase | H(+) + cytidine + GTP <=> H(+) + GDP(2-) + CMP | intracellular | 2.7.1.-, 2.7.1.48 | CAGL0I05654g | -
GTP:uridine 5'-phosphotransferase | H(+) + uridine + GTP <=> H(+) + GDP(2-) + UMP(2-) | intracellular | 2.7.1.48 | CAGL0I05654g | -
ATP:UMP phosphotransferase | UDP + ADP <=> ATP + UMP(2-) | intracellular | 2.7.4.14, 2.7.4.22, 2.7.4.25, 2.7.4.4 | CAGL0L09867g | -
UDP phosphohydrolase | UDP + H2O <=> H(+) + UMP(2-) + phosphate | intracellular | 3.1.3.31, 3.6.1.15, 3.6.1.22, 3.6.1.42, 3.6.1.5, 3.6.1.6, 3.6.1.9, 3.6.4.9 | CAGL0H09746g | -
ATP:uridine 5'-phosphotransferase | H(+) + ADP + UMP(2-) <=> uridine + ATP | intracellular | 2.7.1.48 | CAGL0I05654g | -
UTP:uridine 5'-phosphotransferase | 2 H(+) + UDP + UMP(2-) <=> UTP (3-) + uridine | intracellular | 2.7.1.48 | CAGL0I05654g | -
ITP:uridine 5'-phosphotransferase | 2 H(+) + UMP(2-) + IDP <=> uridine + ITP(3-) | intracellular | 2.7.1.48 | CAGL0I05654g | -
ITP:cytidine 5'-phosphotransferase | 2 H(+) + CMP + IDP <=> cytidine + ITP(3-) | intracellular | 2.7.1.48 | CAGL0I05654g | -
dATP:cytidine 5'-phosphotransferase | H(+) + CMP + dADP <=> dATP + cytidine | intracellular | 2.7.1.48 | CAGL0I05654g | -
dGTP:cytidine 5'-phosphotransferase | 2 H(+) + CMP + dGDP <=> cytidine + dGTP(3-) | intracellular | 2.7.1.48 | CAGL0I05654g | -
dTTP:cytidine 5'-phosphotransferase | 2 H(+) + dTDP + CMP <=> cytidine + dTTP(3-) | intracellular | 2.7.1.48 | CAGL0I05654g | -
dUTP:cytidine 5'-phosphotransferase | 2 H(+) + CMP + dUDP <=> cytidine + dUTP(3-) | intracellular | 2.7.1.48 | CAGL0I05654g | -
dUTP:uridine 5'-phosphotransferase | 2 H(+) + dUDP + UMP(2-) <=> uridine + dUTP(3-) | intracellular | 2.7.1.48 | CAGL0I05654g | -
ATP:dUDP phosphotransferase | H(+) + ATP + dUDP <=> dUTP(3-) + ADP | intracellular | 2.7.4.6 | CAGL0M13277g | -
dATP:uridine 5'-phosphotransferase | H(+) + dADP + UMP(2-) <=> dATP + uridine | intracellular | 2.7.1.48 | CAGL0I05654g | -
dGTP:uridine 5'-phosphotransferase | 2 H(+) + dGDP + UMP(2-) <=> uridine + dGTP(3-) | intracellular | 2.7.1.48 | CAGL0I05654g | -
dTTP:uridine 5'-phosphotransferase | 2 H(+) + dTDP + UMP(2-) <=> uridine + dTTP(3-) | intracellular | 2.7.1.48 | CAGL0I05654g | -
deoxythymidine triphosphate:DNA deoxynucleotidyltransferase (DNA-directed) | diphosphate(3-) + DNA <=> dTTP(3-) + DNA | intracellular | 2.7.7.7 | CAGL0B01903g or CAGL0B03355g or CAGL0B03707g or CAGL0F04323g or CAGL0G06666g or CAGL0G09801g or CAGL0I03256g or CAGL0J08030g or CAGL0L01749g or CAGL0L07348g or CAGL0L09471g or CAGL0E05324g or CAGL0L08316g or CAGL0M02035g | -
ATP:dTDP phosphotransferase | H(+) + dTDP + ATP <=> dTTP(3-) + ADP | intracellular | 2.7.4.6 | CAGL0M13277g | -
dTTP nucleotidohydrolase | H2O + dTTP(3-) <=> H(+) + dTDP + phosphate | intracellular | 3.6.1.15, 3.6.1.39, 3.6.1.5 | CAGL0H09746g | -
Uridine ribohydrolase | H2O + uridine <=> uracil + beta-D-ribose | intracellular | 3.2.2.3 | CAGL0F02585g | -
deoxyuridine:orthophosphate 2-deoxy-D-ribosyltransferase | 2'-deoxyuridine + phosphate <=> uracil + 2-deoxy-alpha-D-ribose 1-phosphate(2-) | intracellular | 2.4.2.1, 2.4.2.2, 2.4.2.23, 2.4.2.4 | CAGL0J08800g | -
ATP:UDP phosphotransferase | H(+) + UDP + ATP <=> UTP (3-) + ADP | intracellular | 2.7.4.6 | CAGL0M13277g | -
UTP phosphohydrolase | H(+) + H(+) + UDP + phosphate <=> UTP (3-) + H2O | intracellular | 3.1.3.31, 3.1.3.8, 3.6.1.15, 3.6.1.28, 3.6.1.3, 3.6.1.39, 3.6.1.5, 3.6.1.6, 3.6.1.9, 3.6.3.44, 3.6.4.1, 3.6.4.12, 3.6.4.13, 3.6.4.2, 3.6.4.8, 3.6.4.9 | CAGL0H09746g | -
ATP:dCDP phosphotransferase | H(+) + ATP + dCDP <=> dCTP(3-) + ADP | intracellular | 2.7.4.6 | CAGL0M13277g | -
5-Methylcytosine aminohydrolase | H(+) + H2O + 5-methylcytosine <=> NH4(+) + thymine | intracellular | 3.5.4.1 | CAGL0D01562g | -
(S)-dihydroorotate:quinone oxidoreductase | orotate + a quinol <=> a quinone + (S)-dihydroorotate | intracellular | 1.3.5.2 | CAGL0M12881g | -
(S)-dihydroorotate:NAD+ oxidoreductase | H(+) + NADH(2-) + orotate <=> (S)-dihydroorotate + NAD(+) | intracellular | 1.3.1.14, 1.3.3.2, 1.3.99.11 | CAGL0M12881g | -
3-hydroxypropionate:NADP+ oxidoreductase | H(+) + 3-oxopropanoate + NADPH <=> NADP(+) + 3-hydroxypropanoate | intracellular | 1.1.1.-, 1.1.1.298 | CAGL0M11242g | -
NADPH:oxidized-thioredoxin oxidoreductase | H(+) + thioredoxin disulfide + NADPH <=> thioredoxin + NADP(+) | intracellular | 1.6.4.5, 1.8.1.9 | CAGL0A02530g or CAGL0I01166g | -
2'-Deoxyuridine 5'-diphosphate:oxidized-thioredoxin 2'-oxidoreductase | thioredoxin + UDP <=> thioredoxin disulfide + H2O + dUDP | intracellular | 1.17.4.1 | CAGL0D03432g or CAGL0G04213g or CAGL0J03146g | -
2'-Deoxycytidine diphosphate:oxidized-thioredoxin 2'-oxidoreductase | thioredoxin + CDP <=> thioredoxin disulfide + H2O + dCDP | intracellular | 1.17.4.1 | CAGL0D03432g or CAGL0G04213g or CAGL0J03146g | -
ATP:dCMP phosphotransferase | dCDP + ADP <=> dCMP(2-) + ATP | intracellular | 2.7.4.14, 2.7.4.25, 2.7.4.- | CAGL0L09867g | -
dCDP nucleotidohydrolase | H2O + dCDP <=> H(+) + dCMP(2-) + phosphate | intracellular | 3.6.1.12, 3.6.1.15, 3.6.1.19, 3.6.1.6, 3.6.1.9 | CAGL0L09867g | -
CTP phosphohydrolase | H2O + CTP(3-) <=> H(+) + CDP + phosphate | intracellular | 3.1.3.2, 3.1.3.8, 3.1.4.16, 3.1.4.37, 3.6.1.15, 3.6.1.28, 3.6.1.3, 3.6.1.5, 3.6.1.6, 3.6.1.9, 3.6.3.44, 3.6.4.1, 3.6.4.12, 3.6.4.13, 3.6.4.2, 3.6.4.8, 3.6.4.9 | CAGL0H09746g | -
ATP:CDP phosphotransferase | H(+) + CDP + ATP <=> CTP(3-) + ADP | intracellular | 2.7.4.3, 2.7.4.6 | CAGL0M13277g | -
CDP phosphohydrolase | H2O + CDP <=> H(+) + CMP + phosphate | intracellular | 3.1.3.2, 3.1.3.31, 3.1.4.16, 3.1.4.37, 3.6.1.15, 3.6.1.5, 3.6.1.6, 3.6.1.9, 3.6.4.9 | CAGL0H09746g | -
ATP:CMP phosphotransferase | CDP + ADP <=> ATP + CMP | intracellular | 2.7.4.14, 2.7.4.25, 2.7.4.3 | CAGL0L09867g | -